Glycolysis in Staphylococcus aureus subsp. aureus NCTC 8325

Class: Carbohydrate degradation. Proteins placed by automatic annotation (unreviewed entries).

Sub-pathway: D-glyceraldehyde 3-phosphate and glycerone phosphate from D-glucose
Step 4 of 4: fructose-bisphosphate aldolase (EC 4.1.2.13). Genes: SAOUHSC_02366 (Q2FWD3)
  beta-D-fructose 1,6-bisphosphate = D-glyceraldehyde 3-phosphate + dihydroxyacetone phosphate [RHEA:14729]

Sub-pathway: pyruvate from D-glyceraldehyde 3-phosphate
Step 3 of 5: phosphoglycerate mutase (2,3-diphosphoglycerate-dependent) (EC 5.4.2.11); phosphoglycerate mutase (2,3-diphosphoglycerate-independent) (EC 5.4.2.12). Genes: gpmI (SAOUHSC_00798, Q2G029)
  (2R)-2-phosphoglycerate = (2R)-3-phosphoglycerate [RHEA:15901]
